Pathway: O-Antigen nucleotide sugar biosynthesis - Leptolyngbya boryana
KEGG pathway lbo00541
Organism: Leptolyngbya boryana (Prokaryotes > Bacteria > Cyanobacteriota > Leptolyngbya)
Projected from a reference pathway through KEGG orthologs, so not all of it need apply to this organism.
Class: Metabolism > Glycan biosynthesis and metabolism

## CMP-KDO biosynthesis, ribulose-5P => CMP-KDO (module M00063, complete in this genome)
Step 1: D-Ribulose 5-phosphate <=> D-Arabinose 5-phosphate. D-Arabinose 5-phosphate <=> D-Ribulose 5-phosphate (R01530, EC 5.3.1.13). Catalysed by arabinose-5-phosphate isomerase: LBWT_55320.
Step 2: D-Arabinose 5-phosphate => 3-Deoxy-D-manno-octulosonate 8-phosphate. 3-Deoxy-D-manno-octulosonate 8-phosphate + Orthophosphate <=> Phosphoenolpyruvate + D-Arabinose 5-phosphate + H2O (R03254, EC 2.5.1.55). Catalysed by 2-dehydro-3-deoxyphosphooctonate aldolase (KDO 8-P synthase): LBWT_55380.
Step 3: 3-Deoxy-D-manno-octulosonate 8-phosphate => 3-Deoxy-D-manno-octulosonate. 3-Deoxy-D-manno-octulosonate 8-phosphate + H2O <=> 3-Deoxy-D-manno-octulosonate + Orthophosphate (R03350, EC 3.1.3.45). Catalysed by 3-deoxy-D-manno-octulosonate 8-phosphate phosphatase (KDO 8-P phosphatase): LBWT_55400.
Step 4: 3-Deoxy-D-manno-octulosonate => CMP-3-deoxy-D-manno-octulosonate. CTP + 3-Deoxy-D-manno-octulosonate <=> Diphosphate + CMP-3-deoxy-D-manno-octulosonate (R03351, EC 2.7.7.38). Catalysed by 3-deoxy-manno-octulosonate cytidylyltransferase (CMP-KDO synthetase): LBWT_55350.

## GDP-L-Fuc biosynthesis, GDP-Man => GDP-L-Fuc (module M01016, complete in this genome)
Step 1: GDP-mannose => GDP-4-dehydro-6-deoxy-D-mannose. GDP-mannose <=> GDP-4-dehydro-6-deoxy-D-mannose + H2O (R00888, EC 4.2.1.47). Catalysed by GDPmannose 4,6-dehydratase: LBWT_29850, LBWT_40990.
Step 2: GDP-4-dehydro-6-deoxy-D-mannose => GDP-L-fucose. GDP-L-fucose + NADP+ <=> GDP-4-dehydro-6-deoxy-D-mannose + NADPH + H+ (R05692, EC 1.1.1.271). Catalysed by GDP-L-fucose synthase: LBWT_40980.

## UDP-QuiNAc biosynthesis, UDP-GlcNAc => UDP-QuiNAc (module M01009, partly present)
Step 1: UDP-N-acetyl-alpha-D-glucosamine => UDP-2-acetamido-4-dehydro-2,6-dideoxyglucose. Reaction R10266. No gene is listed for this step.
Step 2: UDP-2-acetamido-4-dehydro-2,6-dideoxyglucose => UDP-2-acetamido-2,6-dideoxy-alpha-D-glucose. UDP-2-acetamido-4-dehydro-2,6-dideoxyglucose + NADPH + H+ <=> UDP-2-acetamido-2,6-dideoxy-alpha-D-glucose + NADP+ (R12556, EC 1.1.1.426). Catalysed by UDP-N-acetyl-alpha-D-quinovosamine dehydrogenase: LBWT_55650. Alternatively: UDP-2-acetamido-4-dehydro-2,6-dideoxyglucose + NADH + H+ <=> UDP-2-acetamido-2,6-dideoxy-alpha-D-glucose + NAD+ (R12760, EC 1.1.1.426). Catalysed by UDP-N-acetyl-alpha-D-quinovosamine dehydrogenase: LBWT_55650.

## Further reactions
* UDP-glucose => UDP-glucuronate. UDP-glucose + H2O + 2 NAD+ <=> UDP-glucuronate + 2 NADH + 2 H+ (R00286, EC 1.1.1.22). Catalysed by UDPglucose 6-dehydrogenase: LBWT_30910, LBWT_45790.
* D-glycero-beta-D-manno-Heptose 1,7-bisphosphate => D-glycero-beta-D-manno-Heptose 1-phosphate. D-glycero-beta-D-manno-Heptose 1,7-bisphosphate + H2O <=> D-glycero-beta-D-manno-Heptose 1-phosphate + Orthophosphate (R05647, EC 3.1.3.82). Catalysed by D-glycero-D-manno-heptose 1,7-bisphosphate phosphatase: LBWT_12090.
* dTDP-glucose => dTDP-4-oxo-6-deoxy-D-glucose. dTDP-glucose <=> dTDP-4-oxo-6-deoxy-D-glucose + H2O (R06513, EC 4.2.1.46). Catalysed by dTDP-glucose 4,6-dehydratase: LBWT_28860.
* D-Glucose 1-phosphate <=> CDP-glucose. CTP + D-Glucose 1-phosphate <=> Diphosphate + CDP-glucose (R00956, EC 2.7.7.33). Catalysed by glucose-1-phosphate cytidylyltransferase: LBWT_45820.
* CDP-3,6-dideoxy-D-glucose <=> CDP-3,6-dideoxy-D-mannose (R04266, EC 5.1.3.10). Catalysed by CDP-paratose 2-epimerase: LBWT_55510.
* UDP-2-acetamido-3-amino-2,3-dideoxy-alpha-D-glucuronate => UDP-2,3-diacetamido-2,3-dideoxy-alpha-D-glucuronate. Acetyl-CoA + UDP-2-acetamido-3-amino-2,3-dideoxy-alpha-D-glucuronate <=> CoA + UDP-2,3-diacetamido-2,3-dideoxy-alpha-D-glucuronate (R10100, EC 2.3.1.201). Catalysed by UDP-2-acetamido-3-amino-2,3-dideoxy-glucuronate N-acetyltransferase: LBWT_25340.
* D-glycero-alpha-D-manno-Heptose 1,7-bisphosphate => D-glycero-alpha-D-manno-Heptose 1-phosphate. D-glycero-alpha-D-manno-Heptose 1,7-bisphosphate + H2O <=> D-glycero-alpha-D-manno-Heptose 1-phosphate + Orthophosphate (R09771, EC 3.1.3.83). Catalysed by D-glycero-D-manno-heptose 1,7-bisphosphate phosphatase: LBWT_12090.
* UDP-N-acetyl-alpha-D-glucosamine <=> UDP-N-acetyl-D-mannosamine (R00420, EC 5.1.3.14). Catalysed by UDP-N-acetylglucosamine 2-epimerase (non-hydrolysing): LBWT_46040.
* D-Mannose 1-phosphate <=> GDP-mannose. GTP + D-Mannose 1-phosphate <=> Diphosphate + GDP-mannose (R00885, EC 2.7.7.13). Catalysed by mannose-1-phosphate guanylyltransferase: LBWT_16380; mannose-1-phosphate guanylyltransferase / phosphomannomutase: LBWT_48670.
* D-Glucose 1-phosphate <=> UDP-glucose. UTP + D-Glucose 1-phosphate <=> Diphosphate + UDP-glucose (R00289, EC 2.7.7.9). Catalysed by UTP---glucose-1-phosphate uridylyltransferase: LBWT_51110.
* N-Acetyl-alpha-D-glucosamine 1-phosphate => UDP-N-acetyl-alpha-D-glucosamine. UTP + N-Acetyl-alpha-D-glucosamine 1-phosphate <=> Diphosphate + UDP-N-acetyl-alpha-D-glucosamine (R00416, EC 2.7.7.23). Catalysed by bifunctional UDP-N-acetylglucosamine pyrophosphorylase / glucosamine-1-phosphate N-acetyltransferase: LBWT_32230.

## Modules complete in this genome
* CMP-KDO biosynthesis, ribulose-5P => CMP-KDO (M00063)
* GDP-L-Fuc biosynthesis, GDP-Man => GDP-L-Fuc (M01016)
